L-arginine degradation via AST pathway in Pseudescherichia vulneris NBRC 102420

Class: Amino-acid degradation. Proteins placed by automatic annotation (unreviewed entries).

Sub-pathway: L-glutamate and succinate from L-arginine
Step 1 of 5: arginine N-succinyltransferase (EC 2.3.1.109). Genes: astA (EV102420_15_01730, A0A090V387)
  succinyl-CoA + L-arginine = N(2)-succinyl-L-arginine + CoA + H(+) [RHEA:15185]
Step 2 of 5: N-succinylarginine dihydrolase (EC 3.5.3.23). Genes: astB (EV102420_15_01750, A0A090V558)
  N(2)-succinyl-L-arginine + 2 H2O + 2 H(+) = N(2)-succinyl-L-ornithine + 2 NH4(+) + CO2 [RHEA:19533]
Step 4 of 5: succinylglutamate-semialdehyde dehydrogenase (EC 1.2.1.71). Genes: astD (EV102420_15_01740, A0A090VVQ6)
  N-succinyl-L-glutamate 5-semialdehyde + NAD(+) + H2O = N-succinyl-L-glutamate + NADH + 2 H(+) [RHEA:10812]
Step 5 of 5: succinylglutamate desuccinylase (EC 3.5.1.96). Genes: astE (EV102420_15_01760, A0A090V7N6)
  N-succinyl-L-glutamate + H2O = L-glutamate + succinate [RHEA:15169]
